Organism: Oryza sativa Japonica Group
Source: MapMan bin assignment (MapMan store resource 541)

Genes assigned to this bin (2):
- LOC4328598 (citrate synthase 4, mitochondrial)
- LOC4350660 (citrate synthase 4, mitochondrial)

MapMan bin: Cellular respiration > tricarboxylic acid cycle > citrate synthase (CSY4/5)
Identifier: 2.3.1
Parent bin: Cellular respiration > tricarboxylic acid cycle
